Organism: Micromonospora wenchangensis. Proteins placed by automatic annotation (unreviewed entries).

Sub-pathway: L-glutamate 5-semialdehyde from L-glutamate
Step 1 of 2: glutamate 5-kinase (EC 2.7.2.11). Genes: proB (B5D80_16395, A0A246RL61)
  L-glutamate + ATP = L-glutamyl 5-phosphate + ADP [RHEA:14877]
Step 2 of 2: glutamate-5-semialdehyde dehydrogenase (EC 1.2.1.41). Genes: proA (B5D80_16390, A0A246RKV4)
  L-glutamate 5-semialdehyde + phosphate + NADP(+) = L-glutamyl 5-phosphate + NADPH + H(+) [RHEA:19541]

Sub-pathway: L-proline from L-glutamate 5-semialdehyde
Step 1 of 1: pyrroline-5-carboxylate reductase (EC 1.5.1.2). Genes: proC (B5D80_16175, A0A246RMS7)
  L-proline + NADP(+) = (S)-1-pyrroline-5-carboxylate + NADPH + 2 H(+) [RHEA:14109]
  L-proline + NAD(+) = (S)-1-pyrroline-5-carboxylate + NADH + 2 H(+) [RHEA:14105]

Not placed at a step:
Other members. Genes: B5D80_06395 (A0A246RRR7)

Pathway: L-proline biosynthesis (amino-acid biosynthesis) in Micromonospora wenchangensis.
